Organism: Gordonibacter pamelaeae 7-10-1-b. Proteins placed by automatic annotation (unreviewed entries).

Sub-pathway: 5-amino-1-(5-phospho-D-ribosyl)imidazole-4-carboxylate from 5-amino-1-(5-phospho-D-ribosyl)imidazole (N5-CAIR route)
Step 2 of 2: 5-(carboxyamino)imidazole ribonucleotide mutase (EC 5.4.99.18). Genes: purE (GPA_12260, D6E844)
  5-carboxyamino-1-(5-phospho-D-ribosyl)imidazole + H(+) = 5-amino-1-(5-phospho-D-ribosyl)imidazole-4-carboxylate [RHEA:13193]

Sub-pathway: 5-amino-1-(5-phospho-D-ribosyl)imidazole-4-carboxamide from 5-amino-1-(5-phospho-D-ribosyl)imidazole-4-carboxylate
Step 1 of 2: phosphoribosylaminoimidazolesuccinocarboxamide synthase (EC 6.3.2.6). Genes: purC (GPA_11350, D6E7Y0)
  5-amino-1-(5-phospho-D-ribosyl)imidazole-4-carboxylate + L-aspartate + ATP = (2S)-2-[5-amino-1-(5-phospho-beta-D-ribosyl)imidazole-4-carboxamido]succinate + ADP + phosphate + 2 H(+) [RHEA:22628]
Step 2 of 2: adenylosuccinate lyase (EC 4.3.2.2). Genes: GPA_11400 (D6E7Y3)
  N(6)-(1,2-dicarboxyethyl)-AMP = fumarate + AMP [RHEA:16853]
  (2S)-2-[5-amino-1-(5-phospho-beta-D-ribosyl)imidazole-4-carboxamido]succinate = 5-amino-1-(5-phospho-beta-D-ribosyl)imidazole-4-carboxamide + fumarate [RHEA:23920]

Sub-pathway: N(1)-(5-phospho-D-ribosyl)glycinamide from 5-phospho-alpha-D-ribose 1-diphosphate
Step 1 of 2: amidophosphoribosyltransferase (EC 2.4.2.14). Genes: GPA_07030 (D6E766)
  5-phospho-beta-D-ribosylamine + L-glutamate + diphosphate = 5-phospho-alpha-D-ribose 1-diphosphate + L-glutamine + H2O [RHEA:14905]
Step 2 of 2: phosphoribosylamine--glycine ligase (EC 6.3.4.13). Genes: purD (GPA_12450, D6E860)
  5-phospho-beta-D-ribosylamine + glycine + ATP = N(1)-(5-phospho-beta-D-ribosyl)glycinamide + ADP + phosphate + H(+) [RHEA:17453]

Sub-pathway: N(2)-formyl-N(1)-(5-phospho-D-ribosyl)glycinamide from N(1)-(5-phospho-D-ribosyl)glycinamide (10-formyl THF route)
Step 1 of 1: phosphoribosylglycinamide formyltransferase 1 (EC 2.1.2.2). Genes: purN (GPA_20380, D6E9J2)
  N(1)-(5-phospho-beta-D-ribosyl)glycinamide + (6R)-10-formyltetrahydrofolate = N(2)-formyl-N(1)-(5-phospho-beta-D-ribosyl)glycinamide + (6S)-5,6,7,8-tetrahydrofolate + H(+) [RHEA:15053]

Pathway: IMP biosynthesis via de novo pathway (purine metabolism) in Gordonibacter pamelaeae 7-10-1-b.
